Purine metabolism - Pterocles gutturalis (yellow-throated sandgrouse)
KEGG pathway pguu00230
Organism: Pterocles gutturalis (yellow-throated sandgrouse) (Eukaryotes > Animals > Birds > other Neoaves)
Derived from the reference map by orthology, which does not show that the pathway is active here.
Class: Metabolism > Nucleotide metabolism

## Adenine ribonucleotide degradation, AMP => Urate (module M00958, complete in this genome)
1. AMP => IMP. AMP + H2O <=> IMP + Ammonia (R00181, EC 3.5.4.6). Catalysed by AMP deaminase: AMPD3 (104461989), AMPD1 (104462149).
2. IMP => Inosine. IMP + H2O <=> Inosine + Orthophosphate (R01126, EC 3.1.3.5). Catalysed by 5'-nucleotidase: NT5C (104458120), 104461021, 104461894, NT5C2 (104463223), NT5M (104469185), NT5C1A (104470457); 5'-nucleotidase: NT5E (104470937).
3. From the substrate of step 1: AMP => Adenosine. AMP + H2O <=> Adenosine + Orthophosphate (R00183, EC 3.1.3.5). Catalysed by 5'-nucleotidase: NT5C, 104461021, 104461894, NT5C2, NT5M, NT5C1A; 5'-nucleotidase: NT5E.
4. Adenosine => Inosine. Adenosine + H2O <=> Inosine + Ammonia (R01560, EC 3.5.4.4). Catalysed by adenosine deaminase: ADA (104461893); purine-nucleoside/S-methyl-5'-thioadenosine phosphorylase / adenosine deaminase: LACC1 (104465437); adenosine deaminase CECR1: ADA2 (104469491).
5. Inosine <=> Hypoxanthine. Inosine + Orthophosphate <=> Hypoxanthine + alpha-D-Ribose 1-phosphate (R01863, EC 2.4.2.1). Catalysed by purine-nucleoside phosphorylase: PNP (104471542); purine-nucleoside/S-methyl-5'-thioadenosine phosphorylase / adenosine deaminase: LACC1.
6. Hypoxanthine => Xanthine. Hypoxanthine + NAD+ + H2O <=> Xanthine + NADH + H+ (R01768, EC 1.17.1.4). Catalysed by xanthine dehydrogenase/oxidase: XDH (104461112). Alternatively: Hypoxanthine + Oxygen + H2O <=> Xanthine + Hydrogen peroxide (R01769, EC 1.17.3.2). Catalysed by xanthine dehydrogenase/oxidase: XDH.
7. Xanthine => Urate. Xanthine + NAD+ + H2O <=> Urate + NADH + H+ (R02103, EC 1.17.1.4). Catalysed by xanthine dehydrogenase/oxidase: XDH. Alternatively: Xanthine + H2O + Oxygen <=> Urate + Hydrogen peroxide (R02107, EC 1.17.3.2). Catalysed by xanthine dehydrogenase/oxidase: XDH.

## Guanine ribonucleotide biosynthesis, IMP => GDP,GTP (module M00050, complete in this genome)
1. IMP => Xanthosine 5'-phosphate. IMP + NAD+ + H2O <=> Xanthosine 5'-phosphate + NADH + H+ (R01130, EC 1.1.1.205). Catalysed by IMP dehydrogenase: IMPDH2 (104469612).
2. Xanthosine 5'-phosphate => GMP. ATP + Xanthosine 5'-phosphate + Ammonia <=> AMP + Diphosphate + GMP (R01230, EC 6.3.5.2). Catalysed by GMP synthase (glutamine-hydrolysing): GMPS (104470259). Alternatively: ATP + Xanthosine 5'-phosphate + L-Glutamine + H2O <=> AMP + Diphosphate + GMP + L-Glutamate (R01231, EC 6.3.5.2). Catalysed by GMP synthase (glutamine-hydrolysing): GMPS.
3. GMP <=> GDP. ATP + GMP <=> ADP + GDP (R00332, EC 2.7.4.8). Catalysed by guanylate kinase: GUK1 (104470689).
4. GDP <=> GTP. ATP + GDP <=> ADP + GTP (R00330, EC 2.7.4.6). Catalysed by nucleoside-diphosphate kinase: 104458032, NME6 (104459778), NME3 (104459787), NME7 (104465738), 104467095; adenylate/nucleoside-diphosphate kinase: 104460577.

## Guanine ribonucleotide degradation, GMP => Urate (module M00959, complete in this genome)
1. GMP => Guanosine. GMP + H2O <=> Guanosine + Orthophosphate (R01227, EC 3.1.3.5). Catalysed by 5'-nucleotidase: NT5C, 104461021, 104461894, NT5C2, NT5M, NT5C1A; 5'-nucleotidase: NT5E.
2. Guanosine <=> Guanine. Guanosine + Orthophosphate <=> Guanine + alpha-D-Ribose 1-phosphate (R02147, EC 2.4.2.1). Catalysed by purine-nucleoside phosphorylase: PNP; purine-nucleoside/S-methyl-5'-thioadenosine phosphorylase / adenosine deaminase: LACC1.
3. Guanine => Xanthine. Guanine + H2O <=> Xanthine + Ammonia (R01676, EC 3.5.4.3). Catalysed by guanine deaminase: GDA (104458792).
4. Xanthine => Urate. Reaction R02103 (XDH), as in step 7 of module M00958. Alternatively: Reaction R02107 (XDH), as in step 7 of module M00958.

## Adenine ribonucleotide biosynthesis, IMP => ADP,ATP (module M00049, complete in this genome)
1. IMP => N6-(1,2-Dicarboxyethyl)-AMP. GTP + IMP + L-Aspartate <=> GDP + Orthophosphate + N6-(1,2-Dicarboxyethyl)-AMP (R01135, EC 6.3.4.4). Catalysed by adenylosuccinate synthase: ADSS2 (104466513), ADSS1 (104470720).
2. N6-(1,2-Dicarboxyethyl)-AMP => AMP. N6-(1,2-Dicarboxyethyl)-AMP <=> Fumarate + AMP (R01083, EC 4.3.2.2). Catalysed by adenylosuccinate lyase: ADSL (104458398).
3. AMP <=> ADP. ATP + AMP <=> 2 ADP (R00127, EC 2.7.4.3). Catalysed by adenylate kinase: 104459831, 104461408, AK5 (104468103), AK8 (104469267), AK2 (104471324), AK7 (104472419); adenylate kinase: AK6 (104458057); adenylate/nucleoside-diphosphate kinase: 104460577.
4. ADP <=> ATP. ATP + NDP <=> ADP + Nucleoside triphosphate (R00331, EC 2.7.4.6). Catalysed by nucleoside-diphosphate kinase: 104458032, NME6, NME3, NME7, 104467095; adenylate/nucleoside-diphosphate kinase: 104460577.

## Deoxyribonucleotide biosynthesis, ADP/GDP/CDP/UDP => dATP/dGTP/dCTP/dUTP (module M00053, complete in this genome)
1. ADP => dADP. dADP + Thioredoxin disulfide + H2O <=> Thioredoxin + ADP (R02017, EC 1.17.4.1). Catalysed by ribonucleoside-diphosphate reductase subunit M1: RRM1 (104458079); ribonucleoside-diphosphate reductase subunit M2: 104461824, 104468709.
2. dADP <=> dATP. ATP + dADP <=> ADP + dATP (R01137, EC 2.7.4.6). Catalysed by nucleoside-diphosphate kinase: 104458032, NME6, NME3, NME7, 104467095; adenylate/nucleoside-diphosphate kinase: 104460577.
3. New starting compound: GDP => dGDP. dGDP + Thioredoxin disulfide + H2O <=> GDP + Thioredoxin (R02019, EC 1.17.4.1). Catalysed by ribonucleoside-diphosphate reductase subunit M1: RRM1; ribonucleoside-diphosphate reductase subunit M2: 104461824, 104468709.
4. dGDP <=> dGTP. ATP + dGDP <=> ADP + dGTP (R01857, EC 2.7.4.6). Catalysed by nucleoside-diphosphate kinase: 104458032, NME6, NME3, NME7, 104467095; adenylate/nucleoside-diphosphate kinase: 104460577.
5. New starting compound: CDP => dCDP. dCDP + Thioredoxin disulfide + H2O <=> Thioredoxin + CDP (R02024, EC 1.17.4.1). Catalysed by ribonucleoside-diphosphate reductase subunit M1: RRM1; ribonucleoside-diphosphate reductase subunit M2: 104461824, 104468709.
6. dCDP => dCTP. ATP + dCDP <=> ADP + dCTP (R02326, EC 2.7.4.6). Catalysed by nucleoside-diphosphate kinase: 104458032, NME6, NME3, NME7, 104467095; adenylate/nucleoside-diphosphate kinase: 104460577.
7. New starting compound: UDP => dUDP. dUDP + Thioredoxin disulfide + H2O <=> Thioredoxin + UDP (R02018, EC 1.17.4.1). Catalysed by ribonucleoside-diphosphate reductase subunit M1: RRM1; ribonucleoside-diphosphate reductase subunit M2: 104461824, 104468709.
8. dUDP => dUTP. ATP + dUDP <=> ADP + dUTP (R02331, EC 2.7.4.6). Catalysed by nucleoside-diphosphate kinase: 104458032, NME6, NME3, NME7, 104467095; adenylate/nucleoside-diphosphate kinase: 104460577.

## De novo purine biosynthesis, PRPP + glutamine => IMP (module M00048, partly present)
1. 5-Phospho-alpha-D-ribose 1-diphosphate + L-Glutamine => 5-Phosphoribosylamine. 5-Phosphoribosylamine + Diphosphate + L-Glutamate <=> L-Glutamine + 5-Phospho-alpha-D-ribose 1-diphosphate + H2O (R01072, EC 2.4.2.14). Catalysed by amidophosphoribosyltransferase: PPAT (104458614).
2. 5-Phosphoribosylamine => 5'-Phosphoribosylglycinamide. ATP + 5-Phosphoribosylamine + Glycine <=> ADP + Orthophosphate + 5'-Phosphoribosylglycinamide (R04144, EC 6.3.4.13). Catalysed by phosphoribosylamine--glycine ligase / phosphoribosylglycinamide formyltransferase / phosphoribosylformylglycinamidine cyclo-ligase: GART (104468469), 104468477.
3. 5'-Phosphoribosylglycinamide => 5'-Phosphoribosyl-N-formylglycinamide. 10-Formyltetrahydrofolate + 5'-Phosphoribosylglycinamide <=> Tetrahydrofolate + 5'-Phosphoribosyl-N-formylglycinamide (R04325, EC 2.1.2.2). Catalysed by phosphoribosylamine--glycine ligase / phosphoribosylglycinamide formyltransferase / phosphoribosylformylglycinamidine cyclo-ligase: GART, 104468477.
4. 5'-Phosphoribosyl-N-formylglycinamide => 2-(Formamido)-N1-(5'-phosphoribosyl)acetamidine. Reaction R04463. No gene is listed for this step.
5. 2-(Formamido)-N1-(5'-phosphoribosyl)acetamidine => Aminoimidazole ribotide. ATP + 2-(Formamido)-N1-(5'-phosphoribosyl)acetamidine <=> ADP + Orthophosphate + Aminoimidazole ribotide (R04208, EC 6.3.3.1). Catalysed by phosphoribosylamine--glycine ligase / phosphoribosylglycinamide formyltransferase / phosphoribosylformylglycinamidine cyclo-ligase: GART, 104468477.
6. Aminoimidazole ribotide => 5-Carboxyamino-1-(5-phospho-D-ribosyl)imidazole. Reaction R07404. No gene is listed for this step.
7. 5-Carboxyamino-1-(5-phospho-D-ribosyl)imidazole <=> 1-(5-Phospho-D-ribosyl)-5-amino-4-imidazolecarboxylate. Reaction R07405. No gene is listed for this step.
  Alternative to steps 6-7: Aminoimidazole ribotide <=> 1-(5-Phospho-D-ribosyl)-5-amino-4-imidazolecarboxylate. 1-(5-Phospho-D-ribosyl)-5-amino-4-imidazolecarboxylate <=> Aminoimidazole ribotide + CO2 (R04209, EC 4.1.1.21). Catalysed by phosphoribosylaminoimidazole carboxylase / phosphoribosylaminoimidazole-succinocarboxamide synthase: PAICS (104463756).
8. 1-(5-Phospho-D-ribosyl)-5-amino-4-imidazolecarboxylate <=> 1-(5'-Phosphoribosyl)-5-amino-4-(N-succinocarboxamide)-imidazole. ATP + 1-(5-Phospho-D-ribosyl)-5-amino-4-imidazolecarboxylate + L-Aspartate <=> ADP + Orthophosphate + 1-(5'-Phosphoribosyl)-5-amino-4-(N-succinocarboxamide)-imidazole (R04591, EC 6.3.2.6). Catalysed by phosphoribosylaminoimidazole carboxylase / phosphoribosylaminoimidazole-succinocarboxamide synthase: PAICS.
9. 1-(5'-Phosphoribosyl)-5-amino-4-(N-succinocarboxamide)-imidazole <=> 1-(5'-Phosphoribosyl)-5-amino-4-imidazolecarboxamide. 1-(5'-Phosphoribosyl)-5-amino-4-(N-succinocarboxamide)-imidazole <=> Fumarate + 1-(5'-Phosphoribosyl)-5-amino-4-imidazolecarboxamide (R04559, EC 4.3.2.2). Catalysed by adenylosuccinate lyase: ADSL.
10. 1-(5'-Phosphoribosyl)-5-amino-4-imidazolecarboxamide => 1-(5'-Phosphoribosyl)-5-formamido-4-imidazolecarboxamide. 10-Formyltetrahydrofolate + 1-(5'-Phosphoribosyl)-5-amino-4-imidazolecarboxamide <=> Tetrahydrofolate + 1-(5'-Phosphoribosyl)-5-formamido-4-imidazolecarboxamide (R04560, EC 2.1.2.3). Catalysed by phosphoribosylaminoimidazolecarboxamide formyltransferase / IMP cyclohydrolase: ATIC (104466275).
11. 1-(5'-Phosphoribosyl)-5-formamido-4-imidazolecarboxamide <=> IMP. IMP + H2O <=> 1-(5'-Phosphoribosyl)-5-formamido-4-imidazolecarboxamide (R01127, EC 3.5.4.10). Catalysed by phosphoribosylaminoimidazolecarboxamide formyltransferase / IMP cyclohydrolase: ATIC.

## Further reactions
  Urate => 5-Hydroxyisourate. Urate + Oxygen + H2O <=> 5-Hydroxyisourate + Hydrogen peroxide (R02106, EC 1.7.3.3). Catalysed by urate oxidase: 104459978.
  D-Ribose 5-phosphate => 5-Phospho-alpha-D-ribose 1-diphosphate. ATP + D-Ribose 5-phosphate <=> AMP + 5-Phospho-alpha-D-ribose 1-diphosphate (R01049, EC 2.7.6.1). Catalysed by ribose-phosphate pyrophosphokinase: 104459758, 104460188.
  1-(5'-Phosphoribosyl)-5-amino-4-imidazolecarboxamide <=> 5-Amino-4-imidazolecarboxyamide. 1-(5'-Phosphoribosyl)-5-amino-4-imidazolecarboxamide + Diphosphate <=> 5-Amino-4-imidazolecarboxyamide + 5-Phospho-alpha-D-ribose 1-diphosphate (R04378, EC 2.4.2.7). Catalysed by adenine phosphoribosyltransferase: APRT (104457754).
  Hypoxanthine => IMP. IMP + Diphosphate <=> Hypoxanthine + 5-Phospho-alpha-D-ribose 1-diphosphate (R01132, EC 2.4.2.8). Catalysed by hypoxanthine phosphoribosyltransferase: 104460652, 104467769.
  Adenine <=> Deoxyadenosine. Deoxyadenosine + Orthophosphate <=> Adenine + 2-Deoxy-D-ribose 1-phosphate (R02557, EC 2.4.2.1). Catalysed by purine-nucleoside phosphorylase: PNP.
  Deoxyadenosine => dAMP. ATP + Deoxyadenosine <=> ADP + dAMP (R02089, EC 2.7.1.76). Catalysed by deoxycitidine/deoxyadenosine/deoxyguanosine kinase: DCK (104459189), 104459414.
  dAMP <=> dADP. ATP + dAMP <=> ADP + dADP (R01547, EC 2.7.4.3). Catalysed by adenylate kinase: 104459831, 104461408, AK5, AK8, AK2, AK7; adenylate kinase: AK6; adenylate/nucleoside-diphosphate kinase: 104460577.
  dAMP <=> Deoxyadenosine. dAMP + H2O <=> Deoxyadenosine + Orthophosphate (R02088, EC 3.1.3.5, 3.1.3.89). Catalysed by 5'-nucleotidase: NT5C, 104461021, 104461894, NT5C2, NT5M, NT5C1A; 5'-deoxynucleotidase: HDDC2 (104458736); 5'-nucleotidase: NT5E.
  Deoxyadenosine => Deoxyinosine. Deoxyadenosine + H2O <=> Deoxyinosine + Ammonia (R02556, EC 3.5.4.4). Catalysed by adenosine deaminase: ADA; adenosine deaminase CECR1: ADA2.
  Deoxyinosine <=> Hypoxanthine. Deoxyinosine + Orthophosphate <=> Hypoxanthine + 2-Deoxy-D-ribose 1-phosphate (R02748, EC 2.4.2.1). Catalysed by purine-nucleoside phosphorylase: PNP.
  Adenine => 8-Hydroxyadenine. Adenine + NAD+ + H2O <=> 8-Hydroxyadenine + NADH + H+ (R12987, EC 1.17.1.4). Catalysed by xanthine dehydrogenase/oxidase: XDH.
  8-Hydroxyadenine => 2,8-Dihydroxyadenine. 8-Hydroxyadenine + NAD+ + H2O <=> 2,8-Dihydroxyadenine + NADH + H+ (R12988, EC 1.17.1.4). Catalysed by xanthine dehydrogenase/oxidase: XDH.
  8-Hydroxyadenine => 2,8-Dihydroxyadenine. 8-Hydroxyadenine + H2O + Oxygen <=> 2,8-Dihydroxyadenine + Hydrogen peroxide (R12990, EC 1.17.3.2). Catalysed by xanthine dehydrogenase/oxidase: XDH.
  Adenine => 8-Hydroxyadenine. Adenine + H2O + Oxygen <=> 8-Hydroxyadenine + Hydrogen peroxide (R12989, EC 1.17.3.2). Catalysed by xanthine dehydrogenase/oxidase: XDH.
  AMP <=> Adenine. AMP + Diphosphate <=> Adenine + 5-Phospho-alpha-D-ribose 1-diphosphate (R00190, EC 2.4.2.7). Catalysed by adenine phosphoribosyltransferase: APRT.
  Adenosine <=> Adenine. Adenosine + Orthophosphate <=> Adenine + alpha-D-Ribose 1-phosphate (R01561, EC 2.4.2.1). Catalysed by purine-nucleoside phosphorylase: PNP; purine-nucleoside/S-methyl-5'-thioadenosine phosphorylase / adenosine deaminase: LACC1.
  Xanthine => Xanthosine 5'-phosphate. Xanthosine 5'-phosphate + Diphosphate <=> Xanthine + 5-Phospho-alpha-D-ribose 1-diphosphate (R02142, EC 2.4.2.8). Catalysed by hypoxanthine phosphoribosyltransferase: 104460652, 104467769.
  Xanthosine 5'-phosphate => Xanthosine. Xanthosine 5'-phosphate + H2O <=> Xanthosine + Orthophosphate (R02719, EC 3.1.3.5). Catalysed by 5'-nucleotidase: NT5C, 104461021, 104461894, NT5C2, NT5M, NT5C1A; 5'-nucleotidase: NT5E.
  Xanthosine <=> Xanthine. Xanthosine + Orthophosphate <=> Xanthine + alpha-D-Ribose 1-phosphate (R02297, EC 2.4.2.1). Catalysed by purine-nucleoside phosphorylase: PNP.
  ADP => AMP. ADP + H2O <=> AMP + Orthophosphate (R00122, EC 3.6.1.5). Catalysed by apyrase: ENTPD8 (104461098), ENTPD3 (104461393), ENTPD1 (104463945), 104470711, 104470712.
  P1,P4-Bis(5'-adenosyl)tetraphosphate => ATP. P1,P4-Bis(5'-adenosyl)tetraphosphate + H2O <=> ATP + AMP (R00184, EC 3.6.1.17). Catalysed by bis(5'-nucleosidyl)-tetraphosphatase: NUDT2 (104457804).
  ATP => ADP. ATP + H2O <=> ADP + Orthophosphate (R00086, EC 3.6.1.15, 3.6.1.5, 3.6.1.-). Catalysed by adenosinetriphosphatase: ENTPD2 (104471615); apyrase: ENTPD8, ENTPD3, ENTPD1, 104470711, 104470712; nucleoside-triphosphatase: NTPCR (104467881).
  ATP => AMP. ATP + H2O <=> AMP + Diphosphate (R00087, EC 3.6.1.9). Catalysed by ectonucleotide pyrophosphatase/phosphodiesterase family member 1/3: ENPP3 (104462832), ENPP1 (104472345).
  ATP => 3',5'-Cyclic AMP. ATP <=> 3',5'-Cyclic AMP + Diphosphate (R00089, EC 4.6.1.1). Catalysed by adenylate cyclase 1: ADCY1 (104469426); adenylate cyclase 2: ADCY2 (104469219); adenylate cyclase 5: ADCY5 (104461391); adenylate cyclase 7: ADCY7 (104464269); adenylate cyclase 9: ADCY9 (104462066).
  3',5'-Cyclic AMP => AMP. 3',5'-Cyclic AMP + H2O <=> AMP (R00191, EC 3.1.4.17, 3.1.4.53). Catalysed by cAMP-specific phosphodiesterase 4: PDE4B (104466905); cGMP-inhibited 3',5'-cyclic phosphodiesterase B: PDE3B (104466109); dual 3',5'-cyclic-AMP and -GMP phosphodiesterase 11: PDE11A (104462462); calcium/calmodulin-dependent 3',5'-cyclic nucleotide phosphodiesterase: 104468189; high affinity cAMP-specific 3',5'-cyclic phosphodiesterase 7: PDE7B (104470048), PDE7A (104470195); high affinity cAMP-specific and IBMX-insensitive 3',5'-cyclic phosphodiesterase 8: 104463668; cAMP and cAMP-inhibited cGMP 3',5'-cyclic phosphodiesterase 10: PDE10A (104464625); cGMP-inhibited 3',5'-cyclic phosphodiesterase A: PDE3A (104465410).
  Guanine => GMP. GMP + Diphosphate <=> Guanine + 5-Phospho-alpha-D-ribose 1-diphosphate (R01229, EC 2.4.2.8). Catalysed by hypoxanthine phosphoribosyltransferase: 104460652, 104467769.
  GDP => GMP. GDP + H2O <=> GMP + Orthophosphate (R00328, EC 3.6.1.5, 3.6.1.6). Catalysed by apyrase: ENTPD8, ENTPD3, ENTPD1, 104470711, 104470712; ectonucleoside triphosphate diphosphohydrolase 5/6: ENTPD5 (104457549), ENTPD6 (104468869); soluble calcium-activated nucleotidase 1: CANT1 (104466985); ectonucleoside triphosphate diphosphohydrolase 4: ENTPD4 (104459881).
  dGMP <=> Deoxyguanosine. dGMP + H2O <=> Deoxyguanosine + Orthophosphate (R01968, EC 3.1.3.5, 3.1.3.89). Catalysed by 5'-nucleotidase: NT5C, 104461021, 104461894, NT5C2, NT5M, NT5C1A; 5'-deoxynucleotidase: HDDC2; 5'-nucleotidase: NT5E.
  Deoxyguanosine <=> dGMP. ATP + Deoxyguanosine <=> ADP + dGMP (R01967, EC 2.7.1.113). Catalysed by deoxycitidine/deoxyadenosine/deoxyguanosine kinase: DCK, 104459414; deoxyguanosine kinase: DGUOK (104469319).
  dGMP <=> dGDP. ATP + dGMP <=> ADP + dGDP (R02090, EC 2.7.4.8). Catalysed by guanylate kinase: GUK1.
  N6-Succino-2-amino-2'-deoxyadenylate => dZMP. N6-Succino-2-amino-2'-deoxyadenylate <=> dZMP + Fumarate (R12851, EC 4.3.2.2). Catalysed by adenylosuccinate lyase: ADSL.
  dZMP => dZDP. dZMP + ATP <=> dZDP + ADP (R12852, EC 2.7.4.8). Catalysed by guanylate kinase: GUK1.
  dZDP => dZTP. dZDP + ATP <=> dZTP + ADP (R12853, EC 2.7.4.6). Catalysed by nucleoside-diphosphate kinase: 104458032, NME6, NME3, NME7, 104467095.
  Deoxyguanosine <=> Guanine. Deoxyguanosine + Orthophosphate <=> Guanine + 2-Deoxy-D-ribose 1-phosphate (R01969, EC 2.4.2.1). Catalysed by purine-nucleoside phosphorylase: PNP.
  GTP => GDP. GTP + H2O <=> GDP + Orthophosphate (R00335, EC 3.6.1.5). Catalysed by apyrase: ENTPD8, ENTPD3, ENTPD1, 104470711, 104470712.
  GTP => GMP. GTP + H2O <=> GMP + Diphosphate (R00426, EC 3.6.1.9). Catalysed by ectonucleotide pyrophosphatase/phosphodiesterase family member 1/3: ENPP3, ENPP1.
  GTP => 3',5'-Cyclic GMP. GTP <=> 3',5'-Cyclic GMP + Diphosphate (R00434, EC 4.6.1.1, 4.6.1.2). Catalysed by adenylate cyclase 1: ADCY1; adenylate cyclase 2: ADCY2; adenylate cyclase 5: ADCY5; adenylate cyclase 7: ADCY7; adenylate cyclase 9: ADCY9; guanylate cyclase soluble subunit alpha: GUCY1A1 (104462541); guanylate cyclase soluble subunit beta: 104466101, GUCY1B1 (104468227); heat-stable enterotoxin receptor: GUCY2C (104457980); guanylate cyclase 2F: GUCY2F (104461772); atrial natriuretic peptide receptor 2: 104471925.
  3',5'-Cyclic GMP => GMP. 3',5'-Cyclic GMP + H2O <=> GMP (R01234, EC 3.1.4.17, 3.1.4.35). Catalysed by cGMP-inhibited 3',5'-cyclic phosphodiesterase B: PDE3B; dual 3',5'-cyclic-AMP and -GMP phosphodiesterase 11: PDE11A; calcium/calmodulin-dependent 3',5'-cyclic nucleotide phosphodiesterase: 104468189; rod cGMP-specific 3',5'-cyclic phosphodiesterase subunit beta: PDE6B (104470370); retinal rod rhodopsin-sensitive cGMP 3',5'-cyclic phosphodiesterase subunit delta: PDE6D (104459964); retinal cone rhodopsin-sensitive cGMP 3',5'-cyclic phosphodiesterase subunit gamma: PDE6H (104460793); high affinity cGMP-specific 3',5'-cyclic phosphodiesterase 9: PDE9A (104467748); cGMP-specific 3',5'-cyclic phosphodiesterase: PDE5A (104468012); cAMP and cAMP-inhibited cGMP 3',5'-cyclic phosphodiesterase 10: PDE10A; cGMP-inhibited 3',5'-cyclic phosphodiesterase A: PDE3A.
  GTP => P1,P4-Bis(5'-guanosyl) tetraphosphate. P1,P4-Bis(5'-guanosyl) tetraphosphate + H2O <=> GTP + GMP (R01232, EC 3.6.1.17). Catalysed by bis(5'-nucleosidyl)-tetraphosphatase: NUDT2.
  P1,P3-Bis(5'-adenosyl) triphosphate => ADP. P1,P3-Bis(5'-adenosyl) triphosphate + H2O <=> ADP + AMP (R00187, EC 3.6.1.29). Catalysed by bis(5'-adenosyl)-triphosphatase: FHIT (104471838); ectonucleotide pyrophosphatase/phosphodiesterase family member 4: ENPP4 (104459705).
  ITP => IDP. ITP + H2O <=> IDP + Orthophosphate (R00719, EC 3.6.1.5). Catalysed by apyrase: ENTPD8, ENTPD3, ENTPD1, 104470711, 104470712.
  IDP <=> ITP. ATP + IDP <=> ADP + ITP (R00722, EC 2.7.4.6). Catalysed by nucleoside-diphosphate kinase: 104458032, NME6, NME3, NME7, 104467095; adenylate/nucleoside-diphosphate kinase: 104460577.
  IDP => IMP. IDP + H2O <=> IMP + Orthophosphate (R00961, EC 3.6.1.5, 3.6.1.6). Catalysed by apyrase: ENTPD8, ENTPD3, ENTPD1, 104470711, 104470712; ectonucleoside triphosphate diphosphohydrolase 5/6: ENTPD5, ENTPD6; soluble calcium-activated nucleotidase 1: CANT1; ectonucleoside triphosphate diphosphohydrolase 4: ENTPD4.
  ADP-ribose => D-Ribose 5-phosphate. ADP-ribose + H2O <=> AMP + D-Ribose 5-phosphate (R01054, EC 3.6.1.13, 3.6.1.53). Catalysed by manganese-dependent ADP-ribose/CDP-alcohol diphosphatase: ADPRM (104458571); ADP-ribose diphosphatase / 8-oxo-dGDP phosphatase / ADP-D-ribose pyrophosphorylase: NUDT5 (104464780); ADP-ribose diphosphatase: NUDT9 (104458931).
  alpha-D-Ribose 1-phosphate <=> D-Ribose 5-phosphate (R01057, EC 5.4.2.2, 5.4.2.7). Catalysed by phosphoglucomutase: PGM1 (104466525); phosphoglucomutase / phosphopentomutase: PGM2 (104464950).
  P1,P4-Bis(5'-xanthosyl) tetraphosphate => XTP. P1,P4-Bis(5'-xanthosyl) tetraphosphate + H2O <=> XTP + Xanthosine 5'-phosphate (R02805, EC 3.6.1.17). Catalysed by bis(5'-nucleosidyl)-tetraphosphatase: NUDT2.
  dIDP <=> dITP. ATP + dIDP <=> ADP + dITP (R03530, EC 2.7.4.6). Catalysed by nucleoside-diphosphate kinase: 104458032, NME6, NME3, NME7, 104467095; adenylate/nucleoside-diphosphate kinase: 104460577.
  Sulfate => Adenylyl sulfate. ATP + Sulfate <=> Diphosphate + Adenylyl sulfate (R00529, EC 2.7.7.4). Catalysed by 3'-phosphoadenosine 5'-phosphosulfate synthase: PAPSS1 (104461141), PAPSS2 (104463746).
  Adenylyl sulfate => 3'-Phosphoadenylyl sulfate. ATP + Adenylyl sulfate <=> ADP + 3'-Phosphoadenylyl sulfate (R00509, EC 2.7.1.25). Catalysed by 3'-phosphoadenosine 5'-phosphosulfate synthase: PAPSS1, PAPSS2.

## Compounds on the reference map, across all species
ATP; ADP; CO2; Ammonia; AMP; GDP; Glycine; DNA; GTP; RNA; Glyoxylate; 3'-Phosphoadenylyl sulfate; Adenosine 3',5'-bisphosphate; Sulfate; L-Glutamine; ITP; Urea; IDP; D-Ribose 5-phosphate; 5-Phospho-alpha-D-ribose 1-diphosphate; IMP; dATP; GMP; Adenine; Carbamoyl phosphate; dADP; Oxalate; Adenosine; Adenylyl sulfate; Guanine; Hypoxanthine; dGTP; HCO3-; Inosine; ADP-ribose; Deoxyguanosine; dAMP; dGDP; dGMP; Urate; Xanthine; Guanosine; Allantoate; Deoxyadenosine; 3',5'-Cyclic AMP; (S)-Ureidoglycolate; alpha-D-Ribose 1-phosphate; Xanthosine 5'-phosphate; XTP; Oxalureate; 3',5'-Cyclic GMP; Guanosine 3',5'-bis(diphosphate); P1,P4-Bis(5'-adenosyl)tetraphosphate; P1,P4-Bis(5'-guanosyl) tetraphosphate; dIDP; dITP; 3'-AMP; Oxamate; Xanthosine; (S)-Ureidoglycine; (R)(-)-Allantoin; (S)-Allantoin; 2',3'-Cyclic AMP; N-Formiminoglycine; 5-Phosphoribosylamine; Aminoimidazole ribotide; Adenosine tetraphosphate; Inosine 5'-tetraphosphate; N6-(1,2-Dicarboxyethyl)-AMP; 5'-Phosphoribosylglycinamide; 5-Amino-4-imidazolecarboxyamide; 5'-Phosphoribosyl-N-formylglycinamide; P1,P4-Bis(5'-xanthosyl) tetraphosphate; Guanosine 3'-diphosphate 5'-triphosphate; 2-(Formamido)-N1-(5'-phosphoribosyl)acetamidine; 1-(5'-Phosphoribosyl)-5-amino-4-imidazolecarboxamide; 1-(5'-Phosphoribosyl)-5-formamido-4-imidazolecarboxamide; 1-(5-Phospho-D-ribosyl)-5-amino-4-imidazolecarboxylate; 1-(5'-Phosphoribosyl)-5-amino-4-(N-succinocarboxamide)-imidazole; 5-Aminoimidazole; Deoxyinosine; Urate-3-ribonucleoside; 5-Ureido-4-imidazole carboxylate; 5-Amino-4-imidazole carboxylate; Acetyl adenylate; Guanosine 3'-phosphate; 2',3'-Cyclic GMP; Imidazolone; 2'-Deoxyinosine 5'-phosphate; P1,P3-Bis(5'-adenosyl) triphosphate; 5'-Benzoylphosphoadenosine; 5'-Butyrylphosphoinosine; 5-Hydroxyisourate; 5-Hydroxy-2-oxo-4-ureido-2,5-dihydro-1H-imidazole-5-carboxylate; 5-Carboxyamino-1-(5-phospho-D-ribosyl)imidazole; N6-Succino-2-amino-2'-deoxyadenylate; dZMP; dZDP; dZTP; 8-Hydroxyadenine; 2,8-Dihydroxyadenine

## Modules complete in this genome
  Adenine ribonucleotide biosynthesis, IMP => ADP,ATP (M00049)
  Guanine ribonucleotide biosynthesis, IMP => GDP,GTP (M00050)
  Deoxyribonucleotide biosynthesis, ADP/GDP/CDP/UDP => dATP/dGTP/dCTP/dUTP (M00053)
  PRPP biosynthesis, ribose-5P => PRPP (M00005)
  Guanine ribonucleotide degradation, GMP => Urate (M00959)
  Adenine ribonucleotide degradation, AMP => Urate (M00958)

## Related pathways
  Pentose phosphate pathway; Arginine biosynthesis; Alanine, aspartate and glutamate metabolism; Glycine, serine and threonine metabolism; Histidine metabolism; Glyoxylate and dicarboxylate metabolism; Thiamine metabolism; Riboflavin metabolism; Folate biosynthesis
